Pyruvate oxidation in Eikenella corrodens KCOM 3110

Genome GCF_003990355.1 (Betaproteobacteria); 3 of 10 orthologous groups present.

- AceF, Pyruvate/2-oxoglutarate dehydrogenase complex, dihydrolipoamide acyltransferase (E2) component (COG0508; EC 2.3.1.12): ELB75_RS01040 (WP_126982312.1, 602 aa), ELB75_RS04470 (WP_126982894.1, 540 aa), ELB75_RS04475 (WP_164726802.1, 37 aa), ELB75_RS08235 (WP_126983513.1, 397 aa)
- PflD, Pyruvate-formate lyase (COG1882; EC 2.3.1.54): ELB75_RS05805 (WP_126983111.1, 759 aa)
- AceE, Pyruvate dehydrogenase complex, dehydrogenase (E1) component (COG2609; EC 1.2.4.1): ELB75_RS04460 (WP_126982892.1, 894 aa)
Not found in this genome: AcoB (COG0022), PorA (COG0674), PorB (COG1013), PorG (COG1014), AcoA (COG1071), PorD (COG1144), PDC1 (COG3961)
